L-methionine biosynthesis via salvage pathway in Delftia lacustris

Class: Amino-acid biosynthesis. Proteins placed by automatic annotation (unreviewed entries).

Sub-pathway: L-methionine from S-methyl-5-thio-alpha-D-ribose 1-phosphate
Step 5 of 6: acireductone dioxygenase (Fe(2+)-requiring) (EC 1.13.11.54); acireductone dioxygenase (Ni(2+)-requiring) (EC 1.13.11.53). Genes: mtnD (I6G47_07505, A0A1H3TLI9)
  1,2-dihydroxy-5-(methylsulfanyl)pent-1-en-3-one + O2 = 4-methylsulfanyl-2-oxobutanoate + formate + 2 H(+) [RHEA:24504]
  1,2-dihydroxy-5-(methylsulfanyl)pent-1-en-3-one + O2 = 3-(methylsulfanyl)propanoate + CO + formate + 2 H(+) [RHEA:14161]

Not placed at a step:
Other members. Genes: I6G47_19865 (A0A7T2YNW7)
